AGORA2 Enterobacter cloacae GGT036: Others
Organism: Enterobacter cloacae GGT036
4 reactions and 7 genes.

1. 2,3-dihydroxybenzoate adenylate synthase (DHBS), EC 2.7.7.58
   2,3-Dihydroxybenzoate + ATP + H+ -> (2,3-Dihydroxybenzoyl)adenylate + Diphosphate  (cytosol)
   Genes: Enterobacter_cloacae_GGT036__.RAST.CDS.1182

2. Malonate decarboxylase (MALDC), EC 4.1.1.89
   Malonate + H+ -> Acetate + CO2  (cytosol)
   Genes: Enterobacter_cloacae_GGT036__.RAST.CDS.4193 and Enterobacter_cloacae_GGT036__.RAST.CDS.4195 and Enterobacter_cloacae_GGT036__.RAST.CDS.4191 and unknown genes and Enterobacter_cloacae_GGT036__.RAST.CDS.4192 and unknown gene

3. NADPH protein-disulfide oxidoreductase (PRODTHLOX)
   NADP+ + Protein dithiol <-> H+ + NADPH + Protein disulfide  (cytosol)
   Genes: Enterobacter_cloacae_GGT036__.RAST.CDS.369

4. Peptide-methionine thioredoxin-disulfide S-oxidoreductase (TRDOXOX)
   H2O + Peptide-L-methionine + Oxidized thioredoxin <-> Peptide-L-methionine (R)-S-oxide + Reduced thioredoxin  (cytosol)
   Genes: Enterobacter_cloacae_GGT036__.RAST.CDS.1751